Glycine, serine, alanine, and threonine metabolism in Tumebacillus flagellatus GST4
Subsystem of EMBL GEMs Tumebacillus flagellatus GST4, a genome-scale metabolic model of Tumebacillus flagellatus GST4. It holds 3 reactions and 2 genes.
The model file names no subsystems; reactions are grouped by the subsystem or pathway that their identifiers have in BiGG, VMH, KEGG or MetaCyc, so a group may be only a fragment of its pathway.

- L-Homoserine + NAD+ <=> L-Aspartate 4-semialdehyde + H+ + NADH in the cytosol. HSDx (EC 1.1.1.3), encoded by WP_052035794.1.
- L-Allo-threonine => Acetaldehyde + Glycine in the cytosol. L-allo-Threonine Aldolase (EC 4.1.2.5), encoded by WP_038083758.1.
- L-Threonine => Acetaldehyde + Glycine in the cytosol. Threonine aldolase (EC 4.1.2.5), encoded by WP_038083758.1.